# Carubv10004178m.g targets

Organism: Capsella rubella
Source: PlantRegMap
Method: promoter scan with the factor's binding motif, no further support

Genes with the motif in their promoter (303):
Carubv10000101m.g, Carubv10000151m.g, Carubv10000299m.g, Carubv10000420m.g, Carubv10000680m.g, Carubv10001004m.g, Carubv10001126m.g, Carubv10001168m.g, Carubv10001170m.g, Carubv10001274m.g, Carubv10001600m.g, Carubv10001714m.g, Carubv10001747m.g, Carubv10001825m.g, Carubv10001929m.g, Carubv10001934m.g, Carubv10002002m.g, Carubv10002214m.g, Carubv10002403m.g, Carubv10002473m.g, Carubv10002724m.g, Carubv10002811m.g, Carubv10002823m.g, Carubv10002896m.g, Carubv10002935m.g,
Carubv10003010m.g, Carubv10003228m.g, Carubv10003277m.g, Carubv10003364m.g, Carubv10003536m.g, Carubv10003552m.g, Carubv10003767m.g, Carubv10003777m.g, Carubv10003889m.g, Carubv10003974m.g, Carubv10003984m.g, Carubv10004091m.g, Carubv10004173m.g, Carubv10004196m.g, Carubv10004410m.g, Carubv10004435m.g, Carubv10004554m.g, Carubv10004627m.g, Carubv10004779m.g, Carubv10005148m.g, Carubv10005330m.g, Carubv10005389m.g, Carubv10005479m.g, Carubv10005587m.g, Carubv10005622m.g,
Carubv10005652m.g, Carubv10005742m.g, Carubv10005752m.g, Carubv10005776m.g, Carubv10005800m.g, Carubv10005844m.g, Carubv10005926m.g, Carubv10006009m.g, Carubv10006327m.g, Carubv10006447m.g, Carubv10006639m.g, Carubv10006656m.g, Carubv10006673m.g, Carubv10006699m.g, Carubv10006844m.g, Carubv10006911m.g, Carubv10007153m.g, Carubv10007291m.g, Carubv10007328m.g, Carubv10007381m.g, Carubv10007419m.g, Carubv10007446m.g, Carubv10007795m.g, Carubv10007839m.g, Carubv10007913m.g,
Carubv10008166m.g, Carubv10008353m.g, Carubv10008388m.g, Carubv10008463m.g, Carubv10008586m.g, Carubv10008729m.g, Carubv10008803m.g, Carubv10008804m.g, Carubv10008811m.g, Carubv10008817m.g, Carubv10008914m.g, Carubv10008934m.g, Carubv10008942m.g, Carubv10009146m.g, Carubv10009293m.g, Carubv10009385m.g, Carubv10009506m.g, Carubv10009595m.g, Carubv10009604m.g, Carubv10009626m.g, Carubv10010050m.g, Carubv10010288m.g, Carubv10010290m.g, Carubv10010442m.g, Carubv10010776m.g,
Carubv10010979m.g, Carubv10010985m.g, Carubv10011092m.g, Carubv10011100m.g, Carubv10011139m.g, Carubv10011143m.g, Carubv10011345m.g, Carubv10011392m.g, Carubv10011394m.g, Carubv10011458m.g, Carubv10011509m.g, Carubv10011644m.g, Carubv10011819m.g, Carubv10011930m.g, Carubv10011958m.g, Carubv10011960m.g, Carubv10011989m.g, Carubv10012020m.g, Carubv10012101m.g, Carubv10012311m.g, Carubv10012397m.g, Carubv10012471m.g, Carubv10012492m.g, Carubv10012603m.g, Carubv10012703m.g,
Carubv10012863m.g, Carubv10012959m.g, Carubv10012965m.g, Carubv10013019m.g, Carubv10013193m.g, Carubv10013416m.g, Carubv10013465m.g, Carubv10013555m.g, Carubv10013892m.g, Carubv10013927m.g, Carubv10014051m.g, Carubv10014103m.g, Carubv10014115m.g, Carubv10014125m.g, Carubv10014463m.g, Carubv10014540m.g, Carubv10014609m.g, Carubv10014675m.g, Carubv10014995m.g, Carubv10015295m.g, Carubv10015424m.g, Carubv10015519m.g, Carubv10015713m.g, Carubv10015832m.g, Carubv10015835m.g,
Carubv10015904m.g, Carubv10015955m.g, Carubv10016005m.g, Carubv10016009m.g, Carubv10016326m.g, Carubv10016395m.g, Carubv10016630m.g, Carubv10016663m.g, Carubv10016742m.g, Carubv10016761m.g, Carubv10016857m.g, Carubv10016859m.g, Carubv10016867m.g, Carubv10016871m.g, Carubv10016877m.g, Carubv10016953m.g, Carubv10017269m.g, Carubv10017413m.g, Carubv10017474m.g, Carubv10017590m.g, Carubv10017624m.g, Carubv10017641m.g, Carubv10017693m.g, Carubv10017705m.g, Carubv10017717m.g,
Carubv10017729m.g, Carubv10017770m.g, Carubv10017843m.g, Carubv10017960m.g, Carubv10018050m.g, Carubv10018070m.g, Carubv10018078m.g, Carubv10018087m.g, Carubv10018099m.g, Carubv10018262m.g, Carubv10018486m.g, Carubv10018503m.g, Carubv10018545m.g, Carubv10018556m.g, Carubv10018749m.g, Carubv10018972m.g, Carubv10018997m.g, Carubv10019046m.g, Carubv10019063m.g, Carubv10019324m.g, Carubv10019341m.g, Carubv10019440m.g, Carubv10019472m.g, Carubv10019496m.g, Carubv10019506m.g,
Carubv10019513m.g, Carubv10019546m.g, Carubv10019565m.g, Carubv10019601m.g, Carubv10019656m.g, Carubv10019711m.g, Carubv10019718m.g, Carubv10019852m.g, Carubv10019928m.g, Carubv10019933m.g, Carubv10019941m.g, Carubv10020018m.g, Carubv10020063m.g, Carubv10020079m.g, Carubv10020138m.g, Carubv10020223m.g, Carubv10020295m.g, Carubv10020422m.g, Carubv10020647m.g, Carubv10020682m.g, Carubv10020707m.g, Carubv10020736m.g, Carubv10020760m.g, Carubv10020885m.g, Carubv10020935m.g,
Carubv10021001m.g, Carubv10021276m.g, Carubv10021307m.g, Carubv10021566m.g, Carubv10021622m.g, Carubv10021633m.g, Carubv10021680m.g, Carubv10021719m.g, Carubv10021740m.g, Carubv10021798m.g, Carubv10021824m.g, Carubv10022157m.g, Carubv10022174m.g, Carubv10022210m.g, Carubv10022453m.g, Carubv10022499m.g, Carubv10022502m.g, Carubv10022685m.g, Carubv10022722m.g, Carubv10022752m.g, Carubv10022831m.g, Carubv10022982m.g, Carubv10023029m.g, Carubv10023033m.g, Carubv10023197m.g,
Carubv10023421m.g, Carubv10023453m.g, Carubv10023467m.g, Carubv10023531m.g, Carubv10023688m.g, Carubv10023711m.g, Carubv10023828m.g, Carubv10023895m.g, Carubv10023975m.g, Carubv10024018m.g, Carubv10024274m.g, Carubv10024288m.g, Carubv10024293m.g, Carubv10024354m.g, Carubv10024385m.g, Carubv10024407m.g, Carubv10024665m.g, Carubv10024957m.g, Carubv10024968m.g, Carubv10024988m.g, Carubv10025131m.g, Carubv10025235m.g, Carubv10025456m.g, Carubv10025484m.g, Carubv10025526m.g,
Carubv10025588m.g, Carubv10025656m.g, Carubv10025722m.g, Carubv10025736m.g, Carubv10025745m.g, Carubv10025778m.g, Carubv10025875m.g, Carubv10025883m.g, Carubv10026011m.g, Carubv10026214m.g, Carubv10026338m.g, Carubv10026589m.g, Carubv10026613m.g, Carubv10026902m.g, Carubv10027047m.g, Carubv10027246m.g, Carubv10027435m.g, Carubv10027545m.g, Carubv10027620m.g, Carubv10027659m.g, Carubv10027690m.g, Carubv10027748m.g, Carubv10028016m.g, Carubv10028060m.g, Carubv10028185m.g,
Carubv10028422m.g, Carubv10028496m.g, Carubv10028570m.g
